RNA degradation - Haloarcula sp. JP-L23
KEGG pathway halj03018
Organism: Haloarcula sp. JP-L23 (Prokaryotes > Archaea > Methanobacteriota > Haloarcula)
The steps and any description are KEGG's general ones. This genome's genes are matched to them by orthology.
Class: Genetic Information Processing > Folding, sorting and degradation

The correct processing, quality control and turnover of cellular RNA molecules are critical to many aspects in the expression of genetic information. In eukaryotes, two major pathways of mRNA decay exist and both pathways are initiated by poly(A) shortening of the mRNA. In the 5' to 3' pathway, this is followed by decapping which then permits the 5' to 3' exonucleolytic degradation of transcripts. In the 3' to 5' pathway, the exosome, a large multisubunit complex, plays a key role. The exosome exists in archaeal cells, too. In bacteria, endoribonuclease E, a key enzyme involved in RNA decay and processing, organizes a protein complex called degradosome. RNase E or R interacts with the phosphate-dependent exoribonuclease polynucleotide phosphorylase, DEAD-box helicases, and additional factors in the RNA-degrading complex.

[Genes]
- eno (G9465_13495): phosphopyruvate hydratase [K01689; EC 4.2.1.11]
- G9465_06205: VacB/RNase II family 3'-5' exoribonuclease [K12573; EC 3.1.13.1]
- G9465_13450: ribonuclease J [K12574; EC 3.1.-.-]
- dnaK (G9465_08265): molecular chaperone DnaK [K04043]
- G9465_01860: thermosome subunit [K04077; EC 5.6.1.7]
- G9465_07415: thermosome subunit [K04077; EC 5.6.1.7]
- ppk1 (G9465_15315): polyphosphate kinase 1 [K00937; EC 2.7.4.1]
